Organism: Brachyspira hyodysenteriae WA1. Proteins placed by automatic annotation (unreviewed entries).

Sub-pathway: L-glutamate 5-semialdehyde from L-glutamate
Step 1 of 2: glutamate 5-kinase (EC 2.7.2.11). Genes: proB (BHWA1_00686, A0A3B6V9U3)
  L-glutamate + ATP = L-glutamyl 5-phosphate + ADP [RHEA:14877]

Sub-pathway: L-proline from L-glutamate 5-semialdehyde
Step 1 of 1: pyrroline-5-carboxylate reductase (EC 1.5.1.2). Genes: proC (BHWA1_00689, A0A3B6VBB9)
  L-proline + NAD(+) = (S)-1-pyrroline-5-carboxylate + NADH + 2 H(+) [RHEA:14105]
  L-proline + NADP(+) = (S)-1-pyrroline-5-carboxylate + NADPH + 2 H(+) [RHEA:14109]

Pathway: L-proline biosynthesis (amino-acid biosynthesis) in Brachyspira hyodysenteriae WA1.
